Organism: Digitaria exilis
Source: MapMan bin assignment (PLAZA 5.0)

Genes assigned to this bin (2):
- Dexi5B01G0020040
- Dexi5A01G0019970

MapMan bin: Chromatin organisation > DNA methylation > RNA-independent DNA methylation > ASI1-AIPP1-EDM2 chromatin silencing regulator complex > component ASI1/IBM2
Identifier: 12.5.2.5.1
Parent bin: Chromatin organisation > DNA methylation > RNA-independent DNA methylation > ASI1-AIPP1-EDM2 chromatin silencing regulator complex
